Organism: Ananas comosus
Source: MapMan bin assignment (PLAZA 5.0)

Regulation (17):
Aco000272, Aco002246, Aco002333, Aco002864, Aco009603, Aco013365, Aco014454, Aco015882, Aco021969, Aco028872, LOC109703462, LOC109708122, LOC109717029, LOC109718193, LOC109719221, LOC109719891, LOC109726740

Chelation-based strategy (12):
LOC109708558 Aco007552 LOC109703470 LOC109717892 Aco013981 LOC109726448 Aco020093 Aco013395 Aco010214 LOC109727163 LOC109728927 LOC109712854

Storage (6):
Aco007079, Aco012492, Aco031822, LOC109718812, LOC109723636, LOC109725606

Long-distance transport (4):
- Aco000295
- Aco011111
- Aco011988
- Aco020891

MapMan bin: Nutrient uptake > metal homeostasis > iron
Identifier: 25.4.2
Parent bin: Nutrient uptake > metal homeostasis
Child terms with annotated genes: Nutrient uptake > metal homeostasis > iron > regulation (17); Nutrient uptake > metal homeostasis > iron > chelation-based strategy uptake (12); Nutrient uptake > metal homeostasis > iron > iron storage (6); Nutrient uptake > metal homeostasis > iron > long-distance iron transport (4)
